Citrate cycle (TCA cycle) - Venturia canescens
KEGG pathway vcan00020
Organism: Venturia canescens (Eukaryotes > Animals > Insects > Hymenoptera)
Projected from a reference pathway through KEGG orthologs, so not all of it need apply to this organism.
Class: Metabolism > Carbohydrate metabolism

The citrate cycle (TCA cycle, Krebs cycle) is an important aerobic pathway for the final steps of the oxidation of carbohydrates and fatty acids. The cycle starts with acetyl-CoA, the activated form of acetate, derived from glycolysis and pyruvate oxidation for carbohydrates and from beta oxidation of fatty acids. The two-carbon acetyl group in acetyl-CoA is transferred to the four-carbon compound of oxaloacetate to form the six-carbon compound of citrate. In a series of reactions two carbons in citrate are oxidized to CO2 and the reaction pathway supplies NADH for use in the oxidative phosphorylation and other metabolic processes. The pathway also supplies important precursor metabolites including 2-oxoglutarate. At the end of the cycle the remaining four-carbon part is transformed back to oxaloacetate. According to the genome sequence data, many organisms seem to lack genes for the full cycle, but contain genes for specific segments.

[Citrate cycle (TCA cycle, Krebs cycle) (module M00009, complete in this genome)]
Step 1: Acetyl-CoA + Oxaloacetate <=> Citrate. Citrate + CoA <=> Acetyl-CoA + H2O + Oxaloacetate (R00351, EC 2.3.3.1). Catalysed by citrate synthase: 122406304, kdn (122418936).
Step 2: Citrate <=> Isocitrate. Citrate <=> cis-Aconitate + H2O (R01325, EC 4.2.1.3). Catalysed by aconitate hydratase: 122406273, 122414368. Then: Isocitrate <=> cis-Aconitate + H2O (R01900, EC 4.2.1.3). Catalysed by aconitate hydratase: 122406273, 122414368. Alternatively: Citrate <=> Isocitrate (R01324, EC 4.2.1.3). Catalysed by aconitate hydratase: 122406273, 122414368.
Step 3: Isocitrate => 2-Oxoglutarate. Isocitrate + NADP+ <=> Oxalosuccinate + NADPH + H+ (R01899, EC 1.1.1.42). Catalysed by isocitrate dehydrogenase: Idh (122409991). Then: Oxalosuccinate <=> 2-Oxoglutarate + CO2 (R00268, EC 1.1.1.42). Catalysed by isocitrate dehydrogenase: Idh. Alternatively: Isocitrate + NADP+ <=> 2-Oxoglutarate + CO2 + NADPH + H+ (R00267, EC 1.1.1.42). Catalysed by isocitrate dehydrogenase: Idh. Alternatively: Isocitrate + NAD+ <=> 2-Oxoglutarate + CO2 + NADH + H+ (R00709, EC 1.1.1.41). Catalysed by isocitrate dehydrogenase (NAD+): Idh3b (122406425), Idh3a (122412134), Idh3g (122417058).
Step 4: 2-Oxoglutarate + Enzyme N6-(lipoyl)lysine => [Dihydrolipoyllysine-residue succinyltransferase] S-succinyldihydrolipoyllysine. 2-Oxoglutarate + Thiamin diphosphate <=> 3-Carboxy-1-hydroxypropyl-ThPP + CO2 (R00621, EC 1.2.4.2). Catalysed by 2-oxoglutarate dehydrogenase E1 component: Nc73EF (122406727), 122416179. Then: 3-Carboxy-1-hydroxypropyl-ThPP + Enzyme N6-(lipoyl)lysine <=> [Dihydrolipoyllysine-residue succinyltransferase] S-succinyldihydrolipoyllysine + Thiamin diphosphate (R03316, EC 1.2.4.2). Catalysed by 2-oxoglutarate dehydrogenase E1 component: Nc73EF, 122416179. Alternatively: 2-Oxoglutarate + Enzyme N6-(lipoyl)lysine <=> [Dihydrolipoyllysine-residue succinyltransferase] S-succinyldihydrolipoyllysine + CO2 (R01700, EC 1.2.4.2). Catalysed by 2-oxoglutarate dehydrogenase E1 component: Nc73EF, 122416179.
Step 5: [Dihydrolipoyllysine-residue succinyltransferase] S-succinyldihydrolipoyllysine <=> Succinyl-CoA + Enzyme N6-(dihydrolipoyl)lysine. Succinyl-CoA + Enzyme N6-(dihydrolipoyl)lysine <=> CoA + [Dihydrolipoyllysine-residue succinyltransferase] S-succinyldihydrolipoyllysine (R02570, EC 2.3.1.61). Catalysed by 2-oxoglutarate dehydrogenase E2 component (dihydrolipoamide succinyltransferase): 122408648.
Step 6: Enzyme N6-(dihydrolipoyl)lysine <=> Enzyme N6-(lipoyl)lysine. Enzyme N6-(dihydrolipoyl)lysine + NAD+ <=> Enzyme N6-(lipoyl)lysine + NADH + H+ (R07618, EC 1.8.1.4). Catalysed by dihydrolipoyl dehydrogenase: 122413503.
Step 7: Succinyl-CoA <=> Succinate. GTP + Succinate + CoA <=> GDP + Orthophosphate + Succinyl-CoA (R00432, EC 6.2.1.4). Catalysed by succinyl-CoA synthetase alpha subunit: Scsalpha1 (122408756); succinyl-CoA synthetase beta subunit: ScsbetaG (122413541), ScsbetaA (122416627). Alternatively: ITP + Succinate + CoA <=> IDP + Orthophosphate + Succinyl-CoA (R00727, EC 6.2.1.4). Catalysed by succinyl-CoA synthetase alpha subunit: Scsalpha1; succinyl-CoA synthetase beta subunit: ScsbetaG, ScsbetaA.
Step 8: Succinate <=> Fumarate. Quinone + Succinate <=> Hydroquinone + Fumarate (R02164, EC 1.3.5.1). Catalysed by succinate dehydrogenase (ubiquinone) flavoprotein subunit: 122411224, SdhA (122411226); succinate dehydrogenase (ubiquinone) iron-sulfur subunit: SdhB (122409064), 122415038; succinate dehydrogenase (ubiquinone) cytochrome b560 subunit: 122413801; succinate dehydrogenase (ubiquinone) membrane anchor subunit: SdhD (122412838).
Step 9: Fumarate <=> (S)-Malate. (S)-Malate <=> Fumarate + H2O (R01082, EC 4.2.1.2). Catalysed by fumarate hydratase, class II: 122415603.
Step 10: (S)-Malate <=> Oxaloacetate. (S)-Malate + NAD+ <=> Oxaloacetate + NADH + H+ (R00342, EC 1.1.1.37). Catalysed by malate dehydrogenase: Mdh1 (122407424); malate dehydrogenase: 122407968, Mdh2 (122413749), 122415932.

[Pyruvate oxidation, pyruvate => acetyl-CoA (module M00307, complete in this genome)]
Step 1: Pyruvate + Thiamin diphosphate => 2-(alpha-Hydroxyethyl)thiamine diphosphate. Pyruvate + Thiamin diphosphate <=> 2-(alpha-Hydroxyethyl)thiamine diphosphate + CO2 (R00014, EC 1.2.4.1). Catalysed by pyruvate dehydrogenase E1 component subunit alpha: 122416918; pyruvate dehydrogenase E1 component subunit beta: Pdhb (122415425).
Step 2: 2-(alpha-Hydroxyethyl)thiamine diphosphate + Enzyme N6-(lipoyl)lysine <=> [Dihydrolipoyllysine-residue acetyltransferase] S-acetyldihydrolipoyllysine + Thiamin diphosphate (R03270, EC 1.2.4.1). Catalysed by pyruvate dehydrogenase E1 component subunit alpha: 122416918; pyruvate dehydrogenase E1 component subunit beta: Pdhb.
Step 3: [Dihydrolipoyllysine-residue acetyltransferase] S-acetyldihydrolipoyllysine <=> Acetyl-CoA + Enzyme N6-(dihydrolipoyl)lysine. Acetyl-CoA + Enzyme N6-(dihydrolipoyl)lysine <=> CoA + [Dihydrolipoyllysine-residue acetyltransferase] S-acetyldihydrolipoyllysine (R02569, EC 2.3.1.12). Catalysed by pyruvate dehydrogenase E2 component (dihydrolipoyllysine-residue acetyltransferase): 122406676, muc (122407622).
- Alternative to steps 1-3: Pyruvate => Acetyl-CoA. Pyruvate + CoA + NAD+ <=> Acetyl-CoA + CO2 + NADH + H+ (R00209, EC 1.2.1.104). Catalysed by pyruvate dehydrogenase E1 component subunit alpha: 122416918; pyruvate dehydrogenase E1 component subunit beta: Pdhb; dihydrolipoyl dehydrogenase: 122413503; pyruvate dehydrogenase E2 component (dihydrolipoyllysine-residue acetyltransferase): 122406676, muc.
Step 4: Enzyme N6-(dihydrolipoyl)lysine <=> Enzyme N6-(lipoyl)lysine. Reaction R07618 (122413503), as in step 6 of module M00009.

[Further reactions]
- Acetyl-CoA + Oxaloacetate <=> Citrate. ATP + Citrate + CoA <=> ADP + Orthophosphate + Acetyl-CoA + Oxaloacetate (R00352, EC 2.3.3.8). Catalysed by ATP citrate (pro-S)-lyase: ATPCL (122414078).
- Oxaloacetate => Phosphoenolpyruvate. GTP + Oxaloacetate <=> GDP + Phosphoenolpyruvate + CO2 (R00431, EC 4.1.1.32). Catalysed by phosphoenolpyruvate carboxykinase (GTP): 122416711.
- Oxaloacetate => Phosphoenolpyruvate. ITP + Oxaloacetate <=> IDP + Phosphoenolpyruvate + CO2 (R00726, EC 4.1.1.32). Catalysed by phosphoenolpyruvate carboxykinase (GTP): 122416711.
- Pyruvate => Oxaloacetate. ATP + Pyruvate + HCO3- <=> ADP + Orthophosphate + Oxaloacetate (R00344, EC 6.4.1.1). Catalysed by pyruvate carboxylase: PCB (122415740).

[Compounds on the reference map, across all species]
Pyruvate; Acetyl-CoA; 2-Oxoglutarate; Oxaloacetate; Succinate; Thiamin diphosphate; Phosphoenolpyruvate; Succinyl-CoA; Fumarate; (S)-Malate; Citrate; Isocitrate; cis-Aconitate; 2-(alpha-Hydroxyethyl)thiamine diphosphate; Oxalosuccinate; 3-Carboxy-1-hydroxypropyl-ThPP; Enzyme N6-(lipoyl)lysine; Enzyme N6-(dihydrolipoyl)lysine; [Dihydrolipoyllysine-residue succinyltransferase] S-succinyldihydrolipoyllysine; [Dihydrolipoyllysine-residue acetyltransferase] S-acetyldihydrolipoyllysine

[Modules complete in this genome]
- Citrate cycle, first carbon oxidation, oxaloacetate => 2-oxoglutarate (M00010)
- Citrate cycle, second carbon oxidation, 2-oxoglutarate => oxaloacetate (M00011)
- Gluconeogenesis, oxaloacetate => fructose-6P (M00003)
- Citrate cycle (TCA cycle, Krebs cycle) (M00009)
- Pyruvate oxidation, pyruvate => acetyl-CoA (M00307)

[Related pathways]
- Glycolysis / Gluconeogenesis; Ascorbate and aldarate metabolism; Fatty acid biosynthesis; Fatty acid elongation; Fatty acid degradation; Oxidative phosphorylation; Arginine biosynthesis; Alanine, aspartate and glutamate metabolism; Valine, leucine and isoleucine degradation; Tyrosine metabolism; D-Amino acid metabolism; Glyoxylate and dicarboxylate metabolism
